Organism: Durio zibethinus
Source: MapMan bin assignment (PLAZA 5.0)

Genes assigned to this bin (2):
- Duzib128G0644
- Duzib177G1121

MapMan bin: Cytoskeleton organisation > actin and tubulin folding > Prefoldin co-chaperone complex > component PFD4
Identifier: 20.3.2.4
Parent bin: Cytoskeleton organisation > actin and tubulin folding > Prefoldin co-chaperone complex
